3-deoxy-D-manno-octulosonate biosynthesis in Chryseobacterium indologenes

Class: Carbohydrate biosynthesis. Proteins placed by automatic annotation (unreviewed entries).

Sub-pathway: 3-deoxy-D-manno-octulosonate from D-ribulose 5-phosphate
Step 2 of 3: 3-deoxy-8-phosphooctulonate synthase (EC 2.5.1.55). Genes: AOB46_11490 (A0A0N0ZXP3)
  D-arabinose 5-phosphate + phosphoenolpyruvate + H2O = 3-deoxy-alpha-D-manno-2-octulosonate-8-phosphate + phosphate [RHEA:14053]
